Predicted complex DOC2B-RPH3A-TTC21B
Organism: Homo sapiens
Complex Portal accession: CPX-14436

Components:
DOC2B (Double C2-like domain-containing protein beta, UniProt Q14184)
TTC21B (Tetratricopeptide repeat protein 21B, UniProt Q7Z4L5)
RPH3A (Rabphilin-3A, UniProt Q9Y2J0)

hu.MAP: huMAP3_05604.1
Evidence: machine learning method evidence used in automatic assertion (ECO:0008004)